Lysine metabolism in Photobacterium phosphoreum
Subsystem of Photobacterium_phosphoreum_S17_bc13_testmultiplegenomes (TheMEMOLab/SalmonMicrobialGenomeAtlas_SMGA), a genome-scale metabolic model of Photobacterium phosphoreum. It holds 11 reactions and 10 genes.

reaction | equation | compartment | EC | gene rule | PMID
DHDPS: dihydrodipicolinate synthase | L-Aspartate 4-semialdehyde + Pyruvate => 2,3-Dihydrodipicolinate + 2 H2O + H+ | cytosol | - | Photobacterium_phosphoreum_S17_bc13__testmultiplegenomes.RAST.CDS.1395 or Photobacterium_phosphoreum_S17_bc13__testmultiplegenomes.RAST.CDS.1396 | -
DHDPRy: dihydrodipicolinate reductase (NADPH) | 2,3-Dihydrodipicolinate + H+ + NADPH => NADP+ + 2,3,4,5-Tetrahydrodipicolinate | cytosol | 1.3.1.26 | Photobacterium_phosphoreum_S17_bc13__testmultiplegenomes.RAST.CDS.2525 | -
THDPOR: 2,3,4,5-Tetrahydrodipicolinate:NAD+ oxidoreductase | NAD+ + 2,3,4,5-Tetrahydrodipicolinate <=> 2,3-Dihydrodipicolinate + H+ + NADH | cytosol | - | Photobacterium_phosphoreum_S17_bc13__testmultiplegenomes.RAST.CDS.2525 | -
THDPS: tetrahydrodipicolinate succinylase | H2O + Succinyl-CoA + 2,3,4,5-Tetrahydrodipicolinate => CoA + N-Succinyl-2-L-amino-6-oxoheptanedioate | cytosol | 2.3.1.117 | Photobacterium_phosphoreum_S17_bc13__testmultiplegenomes.RAST.CDS.1489 | -
SDPTA: succinyldiaminopimelate transaminase | 2-Oxoglutarate + N-Succinyl-LL-2,6-diaminoheptanedioate <=> L-glutamate + N-Succinyl-2-L-amino-6-oxoheptanedioate | cytosol | 2.6.1.17 | - | -
L2A6ODs: L-2-Amino-6-oxopimelate conversion to 2,3,4,5-Tetrahydrodipicolinate (spontaneous) | L-2-Amino-6-oxopimelate => H2O + H+ + 2,3,4,5-Tetrahydrodipicolinate | cytosol | - | - | -
SDPDS: succinyl-diaminopimelate desuccinylase | H2O + N-Succinyl-LL-2,6-diaminoheptanedioate => LL-2,6-Diaminoheptanedioate + Succinate | cytosol | 3.5.1.18 | Photobacterium_phosphoreum_S17_bc13__testmultiplegenomes.RAST.CDS.1153 or Photobacterium_phosphoreum_S17_bc13__testmultiplegenomes.RAST.CDS.2736 | -
DAPE: diaminopimelate epimerase | LL-2,6-Diaminoheptanedioate <=> meso-2,6-Diaminoheptanedioate | cytosol | 5.1.1.7 | Photobacterium_phosphoreum_S17_bc13__testmultiplegenomes.RAST.CDS.2111 | -
DAPDC: diaminopimelate decarboxylase | meso-2,6-Diaminoheptanedioate + H+ => CO2 + L-lysine | cytosol | 4.1.1.20 | Photobacterium_phosphoreum_S17_bc13__testmultiplegenomes.RAST.CDS.2110 | -
LYSAM: Lysine 2,3-aminomutase (EC 5.4.3.2) | L-lysine <=> (3S)-3,6-Diaminohexanoate | cytosol | 5.4.3.2 | Photobacterium_phosphoreum_S17_bc13__testmultiplegenomes.RAST.CDS.2228 | -
LYSDC: lysine decarboxylase | H+ + L-lysine => 1,5-Diaminopentane + CO2 | cytosol | 4.1.1.18 | Photobacterium_phosphoreum_S17_bc13__testmultiplegenomes.RAST.CDS.2444 | -